Organism: Lolium perenne
Source: MapMan bin assignment (PLAZA 5.0)

Genes assigned to this bin (1):
- V3.Lp_chr1_0G17434

MapMan bin: Protein modification > phosphorylation > protein aspartate phosphatase superfamily > FCP phosphatase families > subcluster G phosphatase
Identifier: 18.4.26.1.4
Parent bin: Protein modification > phosphorylation > protein aspartate phosphatase superfamily > FCP phosphatase families
